UDP-alpha-D-xylose biosynthesis in Chiloscyllium punctatum

Class: Nucleotide-sugar biosynthesis. Proteins placed by automatic annotation (unreviewed entries).

Sub-pathway: UDP-alpha-D-xylose from UDP-alpha-D-glucuronate
Step 1 of 1: UDP-glucuronate decarboxylase (EC 4.1.1.35). Genes: chiPu_0002970 (A0A401S2H3)
  UDP-alpha-D-glucuronate + H(+) = UDP-alpha-D-xylose + CO2 [RHEA:23916]
